Nucleotide excision repair - Pandoraea thiooxydans
KEGG pathway ptx03420
Organism: Pandoraea thiooxydans (Prokaryotes > Bacteria > Betaproteobacteria > Pandoraea)
Derived from the reference map by orthology, which does not show that the pathway is active here.
Class: Genetic Information Processing > Replication and repair

[Genes]
  ABW99_04090: transcription-repair coupling factor [K03723; EC 5.6.2.4]
  ABW99_07385: excinuclease ABC subunit A [K03701]
  ABW99_14170: excinuclease ABC subunit A [K03701]
  ABW99_03030: excinuclease ABC subunit B [K03702]
  ABW99_12650: excinuclease ABC subunit C [K03703]
  ABW99_10610: DNA helicase II [K03657; EC 5.6.2.4]
  ABW99_10585: DNA polymerase I [K02335; EC 2.7.7.7]
  ligA (ABW99_08380): DNA ligase (NAD(+)) LigA [K01972; EC 6.5.1.2]
